Novobiocin biosynthesis - Alteromonas pelagimontana
KEGG pathway apel00401
Organism: Alteromonas pelagimontana (Prokaryotes > Bacteria > other Gammaproteobacteria > Alteromonas)
Projected from a reference pathway through KEGG orthologs, so not all of it need apply to this organism.
Class: Metabolism > Biosynthesis of other secondary metabolites

[Reactions]
L-Tyrosine <=> 3-(4-Hydroxyphenyl)pyruvate. L-Tyrosine + 2-Oxoglutarate <=> 3-(4-Hydroxyphenyl)pyruvate + L-Glutamate (R00734, EC 2.6.1.1, 2.6.1.9). Catalysed by aspartate aminotransferase: CA267_000635; histidinol-phosphate aminotransferase: CA267_013105, hisC (CA267_016225).
Prephenate => 3-(4-Hydroxyphenyl)pyruvate. Prephenate + NAD+ <=> 3-(4-Hydroxyphenyl)pyruvate + CO2 + NADH + H+ (R01728, EC 1.3.1.12). Catalysed by chorismate mutase / prephenate dehydrogenase: tyrA (CA267_003095).

[Compounds on the reference map, across all species]
L-Tyrosine; L-Proline; Prephenate; 3-(4-Hydroxyphenyl)pyruvate; Coumermycin A1; Novobiocin; Clorobiocin; 3-Dimethylallyl-4-hydroxyphenylpyruvate; 3-Dimethylallyl-4-hydroxymandelic acid; 3-Dimethylallyl-4-hydroxybenzoate; 3-Dimethylallyl-4-hydroxybenzaldehyde; 3-Dimethylallyl-beta-hydroxy-L-tyrosyl-[pcp]; L-Tyrosyl-[pcp]; beta-Hydroxy-L-tyrosyl-[pcp]; beta-Keto-L-tyrosyl-[pcp]; 2-Hydroxy-beta-keto-L-tyrosyl-[pcp]; 3-Amino-4,7-dihydroxycoumarin; 3-Amino-4,7-dihydroxy-8-chlorocoumarin; L-Prolyl-[pcp]; Chlorobiocic acid; Novclobiocin 105; Novclobiocin 104; Novobiocic acid; Demethyldecarbamoylnovobiocin; Decarbamoylnovobiocin; 3-Methylpyrrole-2,4-dicarboxylic acid; Coumermic acid; Coumermycin D; dTDP-5-dimethyl-L-lyxose; Pyrrole-2-carbonyl-[pcp]; 8-Demethylnovobiocic acid; 5-[[(4,7-Dihydroxy-2-oxo-2H-1-benzopyran-3-yl)amino]carbonyl]-4-methyl-1H-pyrrole-3-carboxylate

[Related pathways]
Arginine and proline metabolism; Phenylalanine, tyrosine and tryptophan biosynthesis; Polyketide sugar unit biosynthesis
